Pentose phosphate pathway in Ruegeria denitrificans

Class: Carbohydrate degradation. Proteins placed by automatic annotation (unreviewed entries).

Sub-pathway: D-ribose 5-phosphate from D-ribulose 5-phosphate (non-oxidative stage)
Step 1 of 1: ribose-5-phosphate isomerase (EC 5.3.1.6). Genes: rpiA (RUE5091_01124, A0A0P1I5P9)
  aldehydo-D-ribose 5-phosphate = D-ribulose 5-phosphate [RHEA:14657]

Sub-pathway: D-glyceraldehyde 3-phosphate and beta-D-fructose 6-phosphate from D-ribose 5-phosphate and D-xylulose 5-phosphate (non-oxidative stage)
Step 2 of 3: transaldolase (EC 2.2.1.2). Genes: tal (RUE5091_03511, A0A0P1IGR1)
  D-sedoheptulose 7-phosphate + D-glyceraldehyde 3-phosphate = D-erythrose 4-phosphate + beta-D-fructose 6-phosphate [RHEA:17053]

Sub-pathway: D-ribulose 5-phosphate from D-glucose 6-phosphate (oxidative stage)
Step 1 of 3: glucose-6-phosphate dehydrogenase (NADP(+)) (EC 1.1.1.49); glucose-6-phosphate dehydrogenase [NAD(P)(+)] (EC 1.1.1.363). Genes: zwf_1 (RUE5091_00611, A0A0P1IBX9), zwf_2 (RUE5091_02676, A0A0P1ITB4)
  D-glucose 6-phosphate + NADP(+) = 6-phospho-D-glucono-1,5-lactone + NADPH + H(+) [RHEA:15841]
Step 2 of 3: 6-phosphogluconolactonase (EC 3.1.1.31). Genes: pgl (RUE5091_00610, A0A0N7M8H8)
  6-phospho-D-glucono-1,5-lactone + H2O = 6-phospho-D-gluconate + H(+) [RHEA:12556]
